Riboflavin biosynthesis in Jiangella ureilytica

Class: Cofactor biosynthesis. Proteins placed by automatic annotation (unreviewed entries).

Sub-pathway: 2-hydroxy-3-oxobutyl phosphate from D-ribulose 5-phosphate
Step 1 of 1: 3,4-dihydroxy-2-butanone-4-phosphate synthase (EC 4.1.99.12); GTP cyclohydrolase II (EC 3.5.4.25). Genes: ribBA (E1212_20800, A0A4R4RGR0)
  D-ribulose 5-phosphate = (2S)-2-hydroxy-3-oxobutyl phosphate + formate + H(+) [RHEA:18457]
  GTP + 4 H2O = 2,5-diamino-6-hydroxy-4-(5-phosphoribosylamino)-pyrimidine + formate + 2 phosphate + 3 H(+) [RHEA:23704]

Sub-pathway: 5-amino-6-(D-ribitylamino)uracil from GTP
Step 2 of 4: diaminohydroxyphosphoribosylaminopyrimidine deaminase (EC 3.5.4.26); 5-amino-6-(5-phosphoribosylamino)uracil reductase (EC 1.1.1.193). Genes: ribD (E1212_20810, A0A4R4RH02)
  2,5-diamino-6-hydroxy-4-(5-phosphoribosylamino)-pyrimidine + H2O + H(+) = 5-amino-6-(5-phospho-D-ribosylamino)uracil + NH4(+) [RHEA:21868]
  5-amino-6-(5-phospho-D-ribitylamino)uracil + NADP(+) = 5-amino-6-(5-phospho-D-ribosylamino)uracil + NADPH + H(+) [RHEA:17845]

Sub-pathway: riboflavin from 2-hydroxy-3-oxobutyl phosphate and 5-amino-6-(D-ribitylamino)uracil
Step 1 of 2: 6,7-dimethyl-8-ribityllumazine synthase (EC 2.5.1.78). Genes: ribH (E1212_20795, A0A4R4RH16)
  (2S)-2-hydroxy-3-oxobutyl phosphate + 5-amino-6-(D-ribitylamino)uracil = 6,7-dimethyl-8-(1-D-ribityl)lumazine + phosphate + 2 H2O + H(+) [RHEA:26152]
